Phosphatidylethanolamine biosynthesis in Hypsizygus marmoreus

Class: Phospholipid metabolism. Proteins placed by automatic annotation (unreviewed entries).

Sub-pathway: phosphatidylethanolamine from CDP-diacylglycerol
Step 2 of 2: phosphatidylserine decarboxylase (EC 4.1.1.65). Genes: psd1 (Hypma_004317, A0A369K1B2), psd3_0 (Hypma_004076, A0A369K1P6)
  a 1,2-diacyl-sn-glycero-3-phospho-L-serine + H(+) = a 1,2-diacyl-sn-glycero-3-phosphoethanolamine + CO2 [RHEA:20828]

Not placed at a step:
Other members. Genes: psd3_2 (Hypma_012550, A0A369JE72), PSD2_0 (Hypma_009071, A0A369JWZ8)
